A KEGG organism pathway
Organism: Abrus precatorius (Indian licorice) (Eukaryotes > Plants > Eudicots > Pea family)
Genes are placed on KEGG's reference pathway by orthology. The organism may not use every step.

[Reaction sequence 1]
1) Geranylgeranyl diphosphate <=> ent-Copalyl diphosphate (R02068, EC 5.5.1.13). Catalysed by ent-copalyl diphosphate synthase: 113862114, 113862726.
2) ent-Copalyl diphosphate => ent-Kaurene. ent-Copalyl diphosphate <=> ent-Kaurene + Diphosphate (R05092, EC 4.2.3.19). Catalysed by ent-kaurene synthase: 113855184.
3) ent-Kaurene => Kaur-16-en-18-ol. ent-Kaurene + [Reduced NADPH---hemoprotein reductase] + Oxygen <=> Kaur-16-en-18-ol + [Oxidized NADPH---hemoprotein reductase] + H2O (R06291, EC 1.14.14.86). Catalysed by ent-kaurene oxidase: 113857239.
4) Kaur-16-en-18-ol => Kaur-16-en-18-al. Kaur-16-en-18-ol + [Reduced NADPH---hemoprotein reductase] + Oxygen <=> Kaur-16-en-18-al + [Oxidized NADPH---hemoprotein reductase] + 2 H2O (R06292, EC 1.14.14.86). Catalysed by ent-kaurene oxidase: 113857239.
5) Kaur-16-en-18-al => Kaur-16-en-18-oic acid. Kaur-16-en-18-al + [Reduced NADPH---hemoprotein reductase] + Oxygen <=> Kaur-16-en-18-oic acid + [Oxidized NADPH---hemoprotein reductase] + H2O (R06293, EC 1.14.14.86). Catalysed by ent-kaurene oxidase: 113857239.
6) Kaur-16-en-18-oic acid => ent-7alpha-Hydroxykaur-16-en-19-oic acid. Kaur-16-en-18-oic acid + [Reduced NADPH---hemoprotein reductase] + Oxygen <=> ent-7alpha-Hydroxykaur-16-en-19-oic acid + [Oxidized NADPH---hemoprotein reductase] + H2O (R06294, EC 1.14.14.107). Catalysed by ent-kaurenoic acid monooxygenase: 113848895, 113852227, 113859968, 113869803, 113874179.
7) ent-7alpha-Hydroxykaur-16-en-19-oic acid => Gibberellin A12 aldehyde. ent-7alpha-Hydroxykaur-16-en-19-oic acid + [Reduced NADPH---hemoprotein reductase] + Oxygen <=> Gibberellin A12 aldehyde + [Oxidized NADPH---hemoprotein reductase] + 2 H2O (R06295, EC 1.14.14.107). Catalysed by ent-kaurenoic acid monooxygenase: 113848895, 113852227, 113859968, 113869803, 113874179.
8) Gibberellin A12 aldehyde => Gibberellin A12. Gibberellin A12 aldehyde + [Reduced NADPH---hemoprotein reductase] + Oxygen <=> Gibberellin A12 + [Oxidized NADPH---hemoprotein reductase] + H2O (R06297, EC 1.14.14.107). Catalysed by ent-kaurenoic acid monooxygenase: 113848895, 113852227, 113859968, 113869803, 113874179.

[Reaction sequence 2]
1) Gibberellin A12 => Gibberellin A15 open lactone. Gibberellin A12 + 2-Oxoglutarate + Oxygen <=> Gibberellin A15 open lactone + Succinate + CO2 (R06322, EC 1.14.11.12). Catalysed by gibberellin-44 dioxygenase: 113850523, 113850957, 113867541, 113869256, 113873230, 113874276.
2) Gibberellin A15 open lactone => Gibberellin A24. Gibberellin A15 open lactone + 2-Oxoglutarate + Oxygen <=> Gibberellin A24 + Succinate + CO2 + H2O (R06323, EC 1.14.11.12). Catalysed by gibberellin-44 dioxygenase: 113850523, 113850957, 113867541, 113869256, 113873230, 113874276.
3) Gibberellin A24 => Gibberellin A9. Gibberellin A24 <=> Gibberellin A9 + CO2 (R06326, EC 1.14.11.12). Catalysed by gibberellin-44 dioxygenase: 113850523, 113850957, 113867541, 113869256, 113873230, 113874276.
4) Gibberellin A9 => Gibberellin A4. Gibberellin A9 + 2-Oxoglutarate + Oxygen <=> Gibberellin A4 + Succinate + CO2 (R06336, EC 1.14.11.15). Catalysed by gibberellin 3beta-dioxygenase: 113846263, 113847832, 113855336, 113857221, 113866021.
5) New starting compound: Gibberellin A53 => Gibberellin A44 diacid. Gibberellin A53 + 2-Oxoglutarate + Oxygen <=> Gibberellin A44 diacid + Succinate + CO2 (R05097, EC 1.14.11.12). Catalysed by gibberellin-44 dioxygenase: 113850523, 113850957, 113867541, 113869256, 113873230, 113874276.
6) Gibberellin A44 diacid => Gibberellin A19. Gibberellin A44 diacid + 2-Oxoglutarate + Oxygen <=> Gibberellin A19 + Succinate + CO2 + H2O (R03806, EC 1.14.11.12). Catalysed by gibberellin-44 dioxygenase: 113850523, 113850957, 113867541, 113869256, 113873230, 113874276.
7) Gibberellin A19 => Gibberellin A20. Gibberellin A19 + 2 2-Oxoglutarate + 2 Oxygen <=> Gibberellin A20 + 3 CO2 + 2 Succinate + H2O (R03807, EC 1.14.11.12). Catalysed by gibberellin-44 dioxygenase: 113850523, 113850957, 113867541, 113869256, 113873230, 113874276.
8) Gibberellin A20 => Gibberellin A1. Gibberellin A20 + 2-Oxoglutarate + Oxygen <=> Gibberellin A1 + Succinate + CO2 (R03009, EC 1.14.11.15). Catalysed by gibberellin 3beta-dioxygenase: 113846263, 113847832, 113855336, 113857221, 113866021.

[Further reactions]
Geranylgeranyl diphosphate <=> (E,E)-Geranyllinalool. Geranylgeranyl diphosphate + H2O <=> (E,E)-Geranyllinalool + Diphosphate (R10533, EC 4.2.3.144). Catalysed by geranyllinalool synthase: 113852067, 113859895.
(E,E)-Geranyllinalool <=> (E,E)-4,8,12-Trimethyltrideca-1,3,7,11-tetraene. (E,E)-Geranyllinalool + [Reduced NADPH---hemoprotein reductase] + Oxygen <=> (E,E)-4,8,12-Trimethyltrideca-1,3,7,11-tetraene + But-3-en-2-one + [Oxidized NADPH---hemoprotein reductase] + 2 H2O (R10562, EC 1.14.14.58). Catalysed by trimethyltridecatetraene/dimethylnonatriene synthase: 113849582.
ent-7alpha-Hydroxykaur-16-en-19-oic acid => 6beta,7beta-Dihydroxykaurenoic acid. ent-7alpha-Hydroxykaur-16-en-19-oic acid + [Reduced NADPH---hemoprotein reductase] + Oxygen <=> 6beta,7beta-Dihydroxykaurenoic acid + [Oxidized NADPH---hemoprotein reductase] + H2O (R06296, EC 1.14.14.107). Catalysed by ent-kaurenoic acid monooxygenase: 113848895, 113852227, 113859968, 113869803, 113874179.
Gibberellin A4 => Gibberellin A34. Gibberellin A4 + 2-Oxoglutarate + Oxygen <=> Gibberellin A34 + Succinate + CO2 (R06338, EC 1.14.11.13). Catalysed by gibberellin 2beta-dioxygenase: 113849491, 113851421, 113853186, 113855147, 113855871, 113856465, 113858992, 113861037, 113865247, 113865541, 113870123, 113871847, 113873515, 113874419, 113874701.
Gibberellin A34 <=> Gibberellin A34-catabolite (R06342, EC 1.14.11.13). Catalysed by gibberellin 2beta-dioxygenase: 113849491, 113851421, 113853186, 113855147, 113855871, 113856465, 113858992, 113861037, 113865247, 113865541, 113870123, 113871847, 113873515, 113874419, 113874701.
Gibberellin A1 => Gibberellin A8. Gibberellin A1 + 2-Oxoglutarate + Oxygen <=> Gibberellin A8 + Succinate + CO2 (R03008, EC 1.14.11.13). Catalysed by gibberellin 2beta-dioxygenase: 113849491, 113851421, 113853186, 113855147, 113855871, 113856465, 113858992, 113861037, 113865247, 113865541, 113870123, 113871847, 113873515, 113874419, 113874701.
Gibberellin A8 <=> Gibberellin A8-catabolite (R06345, EC 1.14.11.13). Catalysed by gibberellin 2beta-dioxygenase: 113849491, 113851421, 113853186, 113855147, 113855871, 113856465, 113858992, 113861037, 113865247, 113865541, 113870123, 113871847, 113873515, 113874419, 113874701.
Gibberellin A20 => Gibberellin A29. Gibberellin A20 + 2-Oxoglutarate + Oxygen <=> Gibberellin A29 + Succinate + CO2 (R03809, EC 1.14.11.13). Catalysed by gibberellin 2beta-dioxygenase: 113849491, 113851421, 113853186, 113855147, 113855871, 113856465, 113858992, 113861037, 113865247, 113865541, 113870123, 113871847, 113873515, 113874419, 113874701.
Gibberellin A29 <=> Gibberellin A29-catabolite (R06344, EC 1.14.11.13). Catalysed by gibberellin 2beta-dioxygenase: 113849491, 113851421, 113853186, 113855147, 113855871, 113856465, 113858992, 113861037, 113865247, 113865541, 113870123, 113871847, 113873515, 113874419, 113874701.
Gibberellin A9 => Gibberellin A51. Gibberellin A9 + 2-Oxoglutarate + Oxygen <=> Gibberellin A51 + Succinate + CO2 (R06337, EC 1.14.11.13). Catalysed by gibberellin 2beta-dioxygenase: 113849491, 113851421, 113853186, 113855147, 113855871, 113856465, 113858992, 113861037, 113865247, 113865541, 113870123, 113871847, 113873515, 113874419, 113874701.
Gibberellin A51 <=> Gibberellin A51-catabolite (R06343, EC 1.14.11.13). Catalysed by gibberellin 2beta-dioxygenase: 113849491, 113851421, 113853186, 113855147, 113855871, 113856465, 113858992, 113861037, 113865247, 113865541, 113870123, 113871847, 113873515, 113874419, 113874701.

This pathway is Diterpenoid biosynthesis - Abrus precatorius (Indian licorice).
KEGG pathway aprc00904
Class: Metabolism > Metabolism of terpenoids and polyketides

[Modules complete in this genome]
Gibberellin A12 biosynthesis, plants, GAPP => GA12 (M00927)
Gibberellin A4/A1 biosynthesis, plants, GA12/GA53 => GA4/GA1 (M00928)
